Exchange and demand reactions in Nitrospirillum amazonense CBAmc CBAmC
Subsystem of EMBL GEMs Nitrospirillum amazonense CBAmc CBAmC, a genome-scale metabolic model of Nitrospirillum amazonense CBAmc CBAmC. It holds 201 reactions.

Boundary reactions, extracellular space, both ways: D-Glucose; H2O; 2',3'-Cyclic AMP; 2',3'-Cyclic CMP; 2',3'-Cyclic GMP; 2',3'-Cyclic UMP; H+; 2 Hydroxymethyl phenol; D-Glycerate 2-phosphate; 3,4-Dihydroxybenzoate; 3,4-Dihydroxy-trans-cinnamate; L-Leucine; 3'-AMP; 3'-cmp; 3'-GMP; 3 Hydroxyphenylacetic acid; 3-Methylbutanoic acid; 3-Phospho-D-glycerate; 3'-UMP; 4-Hydroxybenzaldehyde; 4-Hydroxybenzoate; 4-Hydroxy-L-threonine; Chloride; Dextrin; L-Arabinose; Alpha-L-Arabinan (3 subunits); Acetoacetate; Acetaldehyde; N-Acetyl-D-glucosamine; Acetate; Choline; N-Acetylneuraminate; Cis-Aconitate; Phosphate; Adenosine; Ammonium; Adenine; Agmatine; 2-Oxoglutarate; L-Malate; D-Alanyl-D-alanine; D-Alanine; Glycine; L-Serine; L-Arginine; Cys-Gly; D Arabinose; Fe3+; L-Lysine; Ornithine; L-Aspartate; L-Phenylalanine; Arsenite; Arsenate; Potassium; L-Proline; Cellobiose; Methanol; Butanesulfonate; Butanesulfonate; Butyrate (n-C4:0); Benzyl alcohol; Benzoate; Calcium; Cellulose (n=4 repeating units); Citrate; Magnesium; Mn2+; Co2+; Zinc; Succinate; Formate; Cold adapted KDO(2)-lipid (A); CO2; Coniferol; Cu2+; Cu+; O2; L-Glutamate; Cytidine; Diacetyl; Decanoate (n-C10:0); D-Lactate; Deoxyribose; D-Serine; 1-deoxy-D-xylulose; Celluose (n=500 repeating units, beta-1,4 glc); D-Galacturonate; Ethanolamine; Ethanesulfonate; Ethanesulfonate; Ethanol; H2; Fe2+; Enterochelin; Fe-enterobactin; Formamide; D-Fructose; L-Fucose; Fumarate; D-Galactose; D-Galactonate; Galactitol; D-Gluconate; D-Glucarate; D-Glucuronate; Beta-1,3/1,4-glucan (Barley, n=1500, Glc beta1->3,4 Glc); Beta-1,3/1,4-glucan (Barley, n=6, Glc beta1->3,4 Glc); Beta-1,3/1,4-glucan (Barley, n=4, Glc beta1->3,4 Glc); Glycine betaine; Glycolate; Glycerol; 4-Amino-4-deoxy-L-arabinose modified core oligosaccharide lipid A (G. metallireducens, variant 1); Guanosine; Guanine; Hydrogen sulfide; 3-hydroxycinnamic acid; Hexanesulfonate; L-Histidine; L-Homoserine; 4-Hydroxyphenylacetate; 3-(3-hydroxy-phenyl)propionate; Hypoxanthine; Taurine; Isocitrate; L-Isoleucine; Myo-Inositol; Isethionic acid; Isethionate; KDO(2)-lipid IV(A); Alpha L Arabinan; Lactose; KDO(2)-lipid (A); L-Lactate; Laminaribiose; D-Malate; Maltoheptaose; D-Mannose; Mannotetraose; Two linked disacharide pentapeptide murein units (uncrosslinked, middle of chain); Two disacharide linked murein units, pentapeptide crosslinked tetrapeptide (A2pm->D-ala) (middle of chain); Three disacharide linked murein units (pentapeptide crosslinked tetrapeptide (A2pm->D-ala) tetrapeptide corsslinked tetrapeptide (A2pm->D-ala)) (middle of chain); Two disacharide linked murein units, tetrapeptide corsslinked tetrapeptide (A2pm->D-ala) (middle of chain); Three disacharide linked murein units (tetrapeptide crosslinked tetrapeptide (A2pm->D-ala) & tetrapeptide corsslinked tetrapeptide (A2pm->D-ala)) (middle of chain); Two linked disacharide pentapeptide and tetrapeptide murein units (uncrosslinked, middle of chain); Two linked disacharide tetrapeptide murein units (uncrosslinked, middle of chain); Two linked disacharide tetrapeptide and tripeptide murein units (uncrosslinked, middle of chain); Two linked disacharide pentapeptide and tripeptide murein units (uncrosslinked, middle of chain); Myo-Inositol hexakisphosphate; Molybdate.
Boundary reactions, extracellular space, both ways: Undecaprenyl diphosphate; Methanesulfonate; NMN; Nitrite; N Ribosylnicotinamide C11H15N2O5; Nitrate; Nitric oxide; Uridine; Oxaloacetate; Undecaprenyl diphosphate galactose-rhamnose-mannose-abequose-acetyl; Octanoate (n-C8:0); Orotate; Phenylacetic acid; Phthiocerol dimycocerosate A (Mtb); Propionate (n-C3:0); L-Prolinylglycine; Putrescine; Pyridoxine; Pyruvate; Quinate; Sulfate; L-Valine; Raffinose; Ribitol; Spermidine; D-Ribose; Salmochelin-S4; Salicin; D-Sorbitol; Shikimate; Sulfite; Sulfur; Sulfoacetate; Sulfoacetate; D-tartrate; Tetrathionate; Toluene; Thiosulfate; Undecaprenyl phosphate; Xylan (4 backbone units, 1 glcur side chain); Xylotriose; D-Xylose; Xylobiose.
Boundary reactions, cytosol, leaves the system: 2-Octaprenyl-6-hydroxyphenol; P-Cresol; 4-Hydroxy-benzyl alcohol; 5'-deoxyribose; Bis-molybdopterin guanine dinucleotide; Heme O; Lipoate (protein bound); Siroheme.